DUMP biosynthesis in Galbibacter marinus

Class: Pyrimidine metabolism. Proteins placed by automatic annotation (unreviewed entries).

Sub-pathway: dUMP from dCTP (dUTP route)
Step 2 of 2: dUTP diphosphatase (EC 3.6.1.23). Genes: dut (I215_00930, K2PZ69)
  dUTP + H2O = dUMP + diphosphate + H(+) [RHEA:10248]
